Pyridoxal 5'-phosphate salvage in Glossina palpalis gambiensis

Class: Cofactor metabolism. Proteins placed by automatic annotation (unreviewed entries).

Sub-pathway: pyridoxal 5'-phosphate from pyridoxal
Step 1 of 1: pyridoxal kinase (EC 2.7.1.35). Genes: GPPI009734 (A0A1B0AV48)
  pyridoxal + ATP = pyridoxal 5'-phosphate + ADP + H(+) [RHEA:10224]
  pyridoxamine + ATP = pyridoxamine 5'-phosphate + ADP + H(+) [RHEA:25104]
  pyridoxine + ATP = pyridoxine 5'-phosphate + ADP + H(+) [RHEA:25108]

Not placed at a step:
Other members. Genes: GPPI023286 (A0A1B0B9R9), GPPI032928 (A0A1B0C6R8)
